One subsystem of EMBL GEMs Leeuwenhoekiella blandensis MED217, a genome-scale metabolic model of Leeuwenhoekiella blandensis MED217: 4 reactions and 3 genes.
The model file names no subsystems; reactions are grouped by the subsystem or pathway that their identifiers have in BiGG, VMH, KEGG or MetaCyc, so a group may be only a fragment of its pathway.

1. Deoxycytidine kinase, EC 2.7.1.145, 2.7.1.213, 2.7.1.74
   ATP + Deoxycytidine → ADP + DCMP + H+  (cytosol)
   Genes: MED217_RS01940 [WP_009778789_1]

2. Deoxyinosine kinase
   ATP + Deoxyinosine → ADP + DIMP  (cytosol)
   Genes: folK [WP_040532509_1]

3. Phosphoribosylaminoimidazole synthetase, EC 6.3.3.1
   ATP + 2-(Formamido)-N1-(5-phospho-D-ribosyl)acetamidine → ADP + 5-amino-1-(5-phospho-D-ribosyl)imidazole + H+ + Phosphate  (cytosol)
   Genes: MED217_RS04485 [WP_009779293_1]

4. Uricase, EC 1.7.3.3
   2 H2O + O2 + Urate → Allantoin + CO2 + Hydrogen peroxide  (cytosol)

Genes: MED217_RS01940, folK, MED217_RS04485

Subsystem: Nucleotides and nucleic acids